Chorismate biosynthesis in Streptomyces diacarni

Class: Metabolic intermediate biosynthesis. Proteins placed by automatic annotation (unreviewed entries).

Sub-pathway: chorismate from D-erythrose 4-phosphate and phosphoenolpyruvate
Step 1 of 7: 3-deoxy-7-phosphoheptulonate synthase (EC 2.5.1.54). Genes: DTL70_16820 (A0A367EXJ7)
  D-erythrose 4-phosphate + phosphoenolpyruvate + H2O = 7-phospho-2-dehydro-3-deoxy-D-arabino-heptonate + phosphate [RHEA:14717]
Step 2 of 7: 3-dehydroquinate synthase (EC 4.2.3.4). Genes: aroB (DTL70_05270, A0A367FDG7)
  7-phospho-2-dehydro-3-deoxy-D-arabino-heptonate = 3-dehydroquinate + phosphate [RHEA:21968]
Step 3 of 7: 3-dehydroquinate dehydratase (EC 4.2.1.10). Genes: aroQ (DTL70_11925, A0A367F1S5)
  3-dehydroquinate = 3-dehydroshikimate + H2O [RHEA:21096]
Step 5 of 7: shikimate kinase (EC 2.7.1.71). Genes: aroK (DTL70_05265, A0A367FBP5)
  shikimate + ATP = 3-phosphoshikimate + ADP + H(+) [RHEA:13121]
Step 6 of 7: 3-phosphoshikimate 1-carboxyvinyltransferase (EC 2.5.1.19). Genes: aroA (DTL70_22570, A0A367EPB3), aroA (DTL70_18660, A0A367ETJ8)
  3-phosphoshikimate + phosphoenolpyruvate = 5-O-(1-carboxyvinyl)-3-phosphoshikimate + phosphate [RHEA:21256]
Step 7 of 7: chorismate synthase (EC 4.2.3.5). Genes: aroC (DTL70_05260, A0A367FBL2)
  5-O-(1-carboxyvinyl)-3-phosphoshikimate = chorismate + phosphate [RHEA:21020]
